Organism: Oryzicola mucosus. Proteins placed by automatic annotation (unreviewed entries).

Member: phosphatidylglycerol--prolipoprotein diacylglyceryl transferase (EC 2.5.1.145). Genes: lgt (ICI42_07790, A0A8J6U7B7)
  L-cysteinyl-[prolipoprotein] + a 1,2-diacyl-sn-glycero-3-phospho-(1'-sn-glycerol) = an S-1,2-diacyl-sn-glyceryl-L-cysteinyl-[prolipoprotein] + sn-glycerol 1-phosphate + H(+) [RHEA:56712]

Pathway: lipoprotein biosynthesis (diacylglyceryl transfer) (protein modification) in Oryzicola mucosus.
